Glycerophospholipid metabolism in Sulfurimonas sediminis

Class: Membrane lipid metabolism. Proteins placed by automatic annotation (unreviewed entries).

Member: glycerol-3-phosphate dehydrogenase [NAD(P)(+)] (EC 1.1.1.94); glycerol-3-phosphate dehydrogenase (NAD(+)) (EC 1.1.1.8). Genes: gpsA (FJR45_07640, A0A7M1B2G3)
  sn-glycerol 3-phosphate + NAD(+) = dihydroxyacetone phosphate + NADH + H(+) [RHEA:11092]
  sn-glycerol 3-phosphate + NADP(+) = dihydroxyacetone phosphate + NADPH + H(+) [RHEA:11096]
